Hydrogen sulfide biosynthesis in Pedobacter westerhofensis

Class: Sulfur metabolism. Proteins placed by automatic annotation (unreviewed entries).

Sub-pathway: sulfite from sulfate
Step 2 of 3: adenylyl-sulfate kinase (EC 2.7.1.25). Genes: SAMN06265348_10351 (A0A521BWS3)
  adenosine 5'-phosphosulfate + ATP = 3'-phosphoadenylyl sulfate + ADP + H(+) [RHEA:24152]
